MapMan bin: Nutrient uptake > nitrogen assimilation > ammonium assimilation > glutamate synthase activities
Species: Zea mays
Database: MapMan bin assignment (PLAZA 5.0)
Identifier: 25.1.4.2
Parent bin: Nutrient uptake > nitrogen assimilation > ammonium assimilation
Child terms with annotated genes: Nutrient uptake > nitrogen assimilation > ammonium assimilation > glutamate synthase activities > Fd-dependent glutamate synthase (Fd-GOGAT) (1); Nutrient uptake > nitrogen assimilation > ammonium assimilation > glutamate synthase activities > NADH-dependent glutamate synthase (NADH-GOGAT) (3)

Nutrient uptake > nitrogen assimilation > ammonium assimilation > glutamate synthase activities > Fd-dependent glutamate synthase (Fd-GOGAT) (1):
LOC542710

Nutrient uptake > nitrogen assimilation > ammonium assimilation > glutamate synthase activities > NADH-dependent glutamate synthase (NADH-GOGAT) (3):
LOC103636185 LOC103651348 Zm00001eb295220
